RNA processing > RNA 3'-end processing > mRNA polyadenylation > Cleavage and Polyadenylation Specificity Factor (CPSF) complex > component CPSF100/Ydh1
Zoysia japonica ssp. nagirizaki, MapMan bin assignment (PLAZA 5.0)

Identifier: 16.3.1.2.2
Parent bin: RNA processing > RNA 3'-end processing > mRNA polyadenylation > Cleavage and Polyadenylation Specificity Factor (CPSF) complex

Genes assigned to this bin (1):
- Zjn_sc00041.1.g00980.1.am.mkhc
